methylglyoxal degradation IX

Organism: Quercus lobata
Source: ValleyoakCyc enzyme list, placed on PMN pathways by enzyme name (computationally predicted pathway/genome database)

Identifier: PWY-8458
Pathway class: Methylglyoxal Detoxification
Linked pathways: methylglyoxal -> L-threonine degradation III (to methylglyoxal)
Evidence in the reference record: experimental

Reaction steps:
1. (R)-lactate + H+ => methylglyoxal + H2O (EC 4.2.1.130; GLYOXIII-RXN)
   enzyme: glyoxalase, encoded by QL08P026708, QL11P035405, QL03P002516

Genes (3): QL08P026708, DJ1C, QL03P002516
